Organism: Carpinus fangiana
Source: MapMan bin assignment (PLAZA 5.0)

Genes assigned to this bin (1):
- Cfa000574

MapMan bin: Secondary metabolism > phenolics > coumarin biosynthesis > coumarin synthase (COSY)
Identifier: 9.2.3.1
Parent bin: Secondary metabolism > phenolics > coumarin biosynthesis
